Organism: Zizania palustris. Proteins placed by automatic annotation (unreviewed entries).

Sub-pathway: L-serine from 3-phospho-D-glycerate
Step 1 of 3: phosphoglycerate dehydrogenase (EC 1.1.1.95). Genes: GUJ93_ZPchr0458g22296 (A0A8J5R0E1), GUJ93_ZPchr0008g11776 (A0A8J5RKY4), GUJ93_ZPchr0006g44645 (A0A8J5SZP7), GUJ93_ZPchr0010g9901 (A0A8J5WFR7)
  (2R)-3-phosphoglycerate + NAD(+) = 3-phosphooxypyruvate + NADH + H(+) [RHEA:12641]

Pathway: L-serine biosynthesis (amino-acid biosynthesis) in Zizania palustris.
